Other types of O-glycan biosynthesis - Papilio polytes (common Mormon)
KEGG pathway ppot00514
Organism: Papilio polytes (common Mormon) (Eukaryotes > Animals > Insects > Lepidoptera)
The steps and any description are KEGG's general ones. This genome's genes are matched to them by orthology.
Class: Metabolism > Glycan biosynthesis and metabolism

Reactions
  UDP-alpha-D-galactose + Procollagen 5-hydroxy-L-lysine <=> UDP + 5-(D-Galactosyloxy)-L-lysine-procollagen (R03380, EC 2.4.1.50). Catalysed by collagen beta-1,O-galactosyltransferase: Cap-d3 (106104500).
  UDP-N-acetyl-D-galactosamine + [Protein]-L-serine <=> UDP + Tn antigen (R05907, EC 2.4.1.41). Catalysed by polypeptide N-acetylgalactosaminyltransferase: 106105037, 106106386, 106107297, 106107605, 106110101, Pgant5 (106110855), 106110921, Pgant7 (106111615).
  UDP-D-galactose + Tn antigen <=> UDP + Thomsen-Friedenreich antigen (R05908, EC 2.4.1.122). Catalysed by glycoprotein-N-acetylgalactosamine 3-beta-galactosyltransferase: C1GalTA (106107663).
  Dolichyl phosphate D-mannose + [Protein]-L-serine <=> Dolichyl phosphate + G13027 (R07620, EC 2.4.1.109). Catalysed by dolichyl-phosphate-mannose-protein mannosyltransferase: rt (106099836), twisted (106110418).
  UDP-D-xylose + G13051 <=> UDP + G03532 (R09290, EC 2.4.2.42). Catalysed by UDP-D-xylose:beta-D-glucoside alpha-1,3-D-xylosyltransferase: shams (106101203).
  GDP-L-fucose + [Protein]-L-serine <=> GDP + G13052 (R09295, EC 2.4.1.221). Catalysed by peptide-O-fucosyltransferase: pofut1 (106099701), pofut2 (106106951).
  UDP-N-acetyl-D-glucosamine + G13052 <=> UDP + G13053 (R09296, EC 2.4.1.222). Catalysed by fringe: Fng (106105228).
  UDP-N-acetyl-D-glucosamine + [Protein]-L-serine <=> UDP + G12573 (R09304, EC 2.4.1.255). Catalysed by protein O-GlcNAc transferase: 106099376, sxc (106103136); EGF domain-specific O-GlcNAc transferase: Eogt (106099601).
  UDP-D-glucose + [Protein]-L-serine <=> UDP + G13051 (R09315, EC 2.4.1.376). Catalysed by EGF-domain serine glucosyl/xylosyltransferase: 106111052.
  UDP-D-glucose + G13052 <=> UDP + G10981 (R09316, EC 2.4.1.-). Catalysed by UDP-glucose:O-linked fucose beta-1,3-glucosyltransferase: 106109083.
